Pyridoxal 5'-phosphate salvage in Rhinopithecus bieti

Class: Cofactor metabolism. Proteins placed by automatic annotation (unreviewed entries).

Sub-pathway: pyridoxal 5'-phosphate from pyridoxal
Step 1 of 1: pyridoxal kinase (EC 2.7.1.35). Genes: ENSRBIG00000022396.1 (A0A2K6K104)
  pyridoxal + ATP = pyridoxal 5'-phosphate + ADP + H(+) [RHEA:10224]
  pyridoxamine + ATP = pyridoxamine 5'-phosphate + ADP + H(+) [RHEA:25104]
  pyridoxine + ATP = pyridoxine 5'-phosphate + ADP + H(+) [RHEA:25108]
Step 1 of 1: pyridoxal kinase (EC 2.7.1.35). Genes: ENSRBIG00000022396.1 (A0A2K6K102)
  pyridoxal + ATP = pyridoxal 5'-phosphate + ADP + H(+) [RHEA:10224]
  pyridoxine + ATP = pyridoxine 5'-phosphate + ADP + H(+) [RHEA:25108]
  pyridoxamine + ATP = pyridoxamine 5'-phosphate + ADP + H(+) [RHEA:25104]

Sub-pathway: pyridoxal 5'-phosphate from pyridoxine 5'-phosphate
Step 1 of 1: pyridoxal 5'-phosphate synthase (EC 1.4.3.5). Genes: ENSRBIG00000042160.1 (A0A2K6MMX0)
  pyridoxine 5'-phosphate + O2 = pyridoxal 5'-phosphate + H2O2 [RHEA:15149]
  pyridoxamine 5'-phosphate + O2 + H2O = pyridoxal 5'-phosphate + H2O2 + NH4(+) [RHEA:15817]
